Lipopolysaccharide biosynthesis in Aliivibrio salmonicida LFI1238

Class: Bacterial outer membrane biogenesis. Proteins placed by automatic annotation (unreviewed entries).

Member: Kdo2-lipid IVA acyltransferase (EC 2.3.1.241). Genes: htrB (VSAL_I0195, B6EPP6), htrB (VSAL_II0518, B6ERD9)
  an alpha-Kdo-(2->4)-alpha-Kdo-(2->6)-lipid IVA + a fatty acyl-[ACP] = an alpha-Kdo-(2->4)-alpha-Kdo-(2->6)-(acyl)-lipid IVA + holo-[ACP] [RHEA:69396]
Member: acyl-Kdo2-lipid IVA acyltransferase (EC 2.3.1.243). Genes: lpxM (VSAL_I2175, B6EIJ0)
  an alpha-Kdo-(2->4)-alpha-Kdo-(2->6)-(acyl)-lipid IVA + a fatty acyl-[ACP] = an alpha-Kdo-(2->4)-alpha-Kdo-(2->6)-lipid A + holo-[ACP] [RHEA:69400]
